# Peroxisome - Corylus avellana (European hazelnut)
KEGG pathway cave04146
Organism: Corylus avellana (European hazelnut) (Eukaryotes > Plants > Eudicots > Birch family)
The steps and any description are KEGG's general ones. This genome's genes are matched to them by orthology.
Class: Cellular Processes > Transport and catabolism

Interactions and regulation (reference wiring, genes placed by orthology)
  Key: -> activation, -| inhibition, => induced expression, =| repressed expression, --- binding, -+- dissociation, ..> indirect effect, -/- lost interaction, ... state change.
  PEX1 is linked to PEX6 (relation type not given)
  PEX7 is linked to PEX5 (relation type not given)
  PEX5 is linked to PEX14/132175156 [PEX14] (relation type not given)
  PEX13 is linked to PEX14/132175156 [PEX14] (relation type not given)

Genes
  SSE1 (132187444): peroxisome biogenesis protein 16 isoform X1 [K13335]
  132184274: peroxisome biogenesis protein 3-2 [K13336]
  132176399: peroxisome biogenesis protein 19-1-like [K13337]
  PEX1 (132168835): peroxisomal ATPase PEX1 isoform X1 [K13338; EC 3.6.4.-]
  PEX6 (132171311): peroxisomal ATPase PEX6 [K13339; EC 3.6.4.-]
  PEX7 (132171223): peroxisome biogenesis protein 7 [K13341]
  PEX5 (132173519): peroxisome biogenesis protein 5 [K13342]
  PEX14 (132174945): peroxisomal membrane protein PEX14 [K13343]
  132175156: peroxisomal membrane protein PEX14-like isoform X1 [K13343]
  PEX13 (132188288): peroxisomal membrane protein 13 [K13344]
  PEX12 (132170877): peroxisome biogenesis protein 12 isoform X1 [K13345]
  PEX10 (132185654): peroxisome biogenesis factor 10 [K13346; EC 2.3.2.27]
  TED3 (132188569): peroxisome biogenesis protein 2 [K06664; EC 2.3.2.27, 2.3.2.36]
  132178951: peroxisomal membrane protein PMP22 [K13347]
  PMP22 (132171070): peroxisomal membrane protein PMP22-like [K13347]
  132171438: peroxisomal membrane protein PMP22-like [K13347]
  132162610: protein sym-1 [K13347]
  132176238: uncharacterized protein LOC132176238 [K13348]
  132178247: uncharacterized protein LOC132178247 [K13348]
  132189966: uncharacterized protein LOC132189966 [K13348]
  132190512: uncharacterized protein LOC132190512 [K13348]
  132180308: protein SYM1-like [K13348]
  132182368: protein SYM1-like [K13348]
  132183216: uncharacterized protein LOC132183216 [K13348]
  PXN (132188162): peroxisomal nicotinamide adenine dinucleotide carrier [K13354]
  132189260: peroxisomal nicotinamide adenine dinucleotide carrier-like [K13354]
  132190562: peroxisomal nicotinamide adenine dinucleotide carrier-like [K13354]
  132182769: 2-hydroxyacyl-CoA lyase [K12261; EC 4.1.2.63]
  PAHX (132177572): phytanoyl-CoA dioxygenase [K00477; EC 1.14.11.18]
  ACX2 (132166773): acyl-coenzyme [K00232; EC 1.3.3.6]
  132180970: acyl-coenzyme [K00232; EC 1.3.3.6]
  132182824: acyl-coenzyme [K00232; EC 1.3.3.6]
  ACX1 (132173482): peroxisomal acyl-coenzyme [K00232; EC 1.3.3.6]
  ACX4 (132162168): acyl-coenzyme [K00232; EC 1.3.3.6]
  PKT4 (132178601): 3-ketoacyl-CoA thiolase 2, peroxisomal [K07513; EC 2.3.1.16]
  132166472: 3-ketoacyl CoA thiolase 1, peroxisomal-like [K07513; EC 2.3.1.16]
  132175934: peroxisomal 2,4-dienoyl-CoA reductase [(3E)-enoyl-CoA-producing] [K13237; EC 1.3.1.124]
  132170819: peroxisomal 2,4-dienoyl-CoA reductase [(3E)-enoyl-CoA-producing]-like [K13237; EC 1.3.1.124]
  132171552: peroxisomal 2,4-dienoyl-CoA reductase [(3E)-enoyl-CoA-producing]-like [K13237; EC 1.3.1.124]
  DCI1 (132178551): delta(3,5)-Delta(2,4)-dienoyl-CoA isomerase, peroxisomal isoform X1 [K12663; EC 5.3.3.21]
  ABCD1 (132166634): ABC transporter [K25819; EC 7.6.2.4]
  family: member 1 isoform X1 [K25819; EC 7.6.2.4]
  (ALD),: peroxisomal ABC transporter [EC:7.6.2.4]
  132162958: long chain acyl-CoA synthetase 6, peroxisomal [K01897; EC 6.2.1.3]
  132177656: probable acyl-activating enzyme 16, chloroplastic isoform X1 [K01897; EC 6.2.1.3]
  LACS9 (132191896): long chain acyl-CoA synthetase 9, chloroplastic [K01897; EC 6.2.1.3]
  LACS7 (132168931): long chain acyl-CoA synthetase 7, peroxisomal [K01897; EC 6.2.1.3]
  132181096: long chain acyl-CoA synthetase 8-like [K01897; EC 6.2.1.3]
  LACS8 (132181366): long chain acyl-CoA synthetase 8-like [K01897; EC 6.2.1.3]
  LACS1 (132171192): long chain acyl-CoA synthetase 1 isoform X1 [K01897; EC 6.2.1.3]
  LACS4 (132174271): long chain acyl-CoA synthetase 4 [K01897; EC 6.2.1.3]
  132162158: probable CoA ligase CCL6 isoform X1 [K01897; EC 6.2.1.3]
  NUDX19 (132165498): nudix hydrolase 19, chloroplastic [K03426; EC 3.6.1.22]
  132170695: uncharacterized protein LOC132170695 isoform X1 [K01578; EC 4.1.1.9]
  132162790: fatty acyl-CoA reductase 3-like [K13356; EC 1.2.1.84]
  132162793: fatty acyl-CoA reductase 3-like [K13356; EC 1.2.1.84]
  132163989: fatty acyl-CoA reductase 3-like [K13356; EC 1.2.1.84]
  132164314: fatty acyl-CoA reductase 3-like [K13356; EC 1.2.1.84]
  MS2 (132162160): fatty acyl-CoA reductase 2, chloroplastic [K13356; EC 1.2.1.84]
  MK (132170605): mevalonate kinase [K00869; EC 2.7.1.36]
  AGT (132164040): serine--glyoxylate aminotransferase [K00830; EC 2.6.1.44, 2.6.1.45, 2.6.1.51]
  CICDH (132180433): isocitrate dehydrogenase [NADP] [K00031; EC 1.1.1.42]
  132181361: isocitrate dehydrogenase [NADP], chloroplastic/mitochondrial-like [K00031; EC 1.1.1.42]
  132173850: isocitrate dehydrogenase [NADP]-like [K00031; EC 1.1.1.42]
  132190092: probable sarcosine oxidase [K00306; EC 1.5.3.1, 1.5.3.7]
  132190516: probable sarcosine oxidase [K00306; EC 1.5.3.1, 1.5.3.7]
  132164351: hydroxymethylglutaryl-CoA lyase, mitochondrial [K01640; EC 4.1.3.4]
  132191960: uncharacterized protein LOC132191960 [K01640; EC 4.1.3.4]
  132175691: glycolate oxidase-like [K11517; EC 1.1.3.15]
  132187230: peroxisomal (S)-2-hydroxyacid oxidase GLO4-like isoform X1 [K11517; EC 1.1.3.15]
  132188153: peroxisomal (S)-2-hydroxyacid oxidase GLO4-like isoform X1 [K11517; EC 1.1.3.15]
  132171391: glycolate oxidase 1 [K11517; EC 1.1.3.15]
  132186145: peroxisomal (S)-2-hydroxyacid oxidase GLO4-like [K11517; EC 1.1.3.15]
  132186830: peroxisomal (S)-2-hydroxyacid oxidase GLO4-like [K11517; EC 1.1.3.15]
  132186954: peroxisomal (S)-2-hydroxyacid oxidase GLO4-like isoform X1 [K11517; EC 1.1.3.15]
  132189213: catalase isozyme 3-like [K03781; EC 1.11.1.6]
  132189215: catalase isozyme 1 [K03781; EC 1.11.1.6]
  CSD2 (132163961): superoxide dismutase [Cu-Zn], chloroplastic [K04565; EC 1.15.1.1]
  CSD3 (132192163): superoxide dismutase [Cu-Zn] 2 [K04565; EC 1.15.1.1]
  CSD1 (132171568): superoxide dismutase [Cu-Zn] [K04565; EC 1.15.1.1]
  132188723: superoxide dismutase [Mn], mitochondrial [K04564; EC 1.15.1.1]
  FSD3 (132180102): superoxide dismutase [Fe] 3, chloroplastic [K04564; EC 1.15.1.1]
  132164659: xanthine dehydrogenase 1-like [K00106; EC 1.17.1.4, 1.17.3.2]
  IBR1 (132170250): tropinone reductase-like 3 isoform X1 [K11147; EC 1.1.-.-]
